# Solute transport > carrier-mediated transport > manganese/calcium cation transporter (BICAT)

Organism: Cardamine hirsuta
Source: MapMan bin assignment (PLAZA 5.0)

Genes assigned to this bin (5):
CARHR025940, CARHR046790, CARHR061460, CARHR216450, CARHR219230

Identifier: 24.2.20
Parent bin: Solute transport > carrier-mediated transport
